A KEGG organism pathway
Organism: Deinococcus actinosclerus (Prokaryotes > Bacteria > Deinococcota > Deinococcus)
Projected from a reference pathway through KEGG orthologs, so not all of it need apply to this organism.

[Genes]
* AUC44_07315: glycosyl transferase [K02851; EC 2.7.8.33, 2.7.8.35]

This pathway is O-Antigen repeat unit biosynthesis - Deinococcus actinosclerus.
KEGG pathway dab00542
Class: Metabolism > Glycan biosynthesis and metabolism
